# Glycolysis / Gluconeogenesis - Flavobacterium dauae
KEGG pathway fda00010
Organism: Flavobacterium dauae (Prokaryotes > Bacteria > Bacteroidota > Flavobacterium)
Derived from the reference map by orthology, which does not show that the pathway is active here.
Class: Metabolism > Carbohydrate metabolism

Glycolysis is the process of converting glucose into pyruvate and generating small amounts of ATP (energy) and NADH (reducing power). It is a central pathway that produces important precursor metabolites: six-carbon compounds of glucose-6P and fructose-6P and three-carbon compounds of glycerone-P, glyceraldehyde-3P, glycerate-3P, phosphoenolpyruvate, and pyruvate. Acetyl-CoA, another important precursor metabolite, is produced by oxidative decarboxylation of pyruvate. When the enzyme genes of this pathway are examined in completely sequenced genomes, the reaction steps of three-carbon compounds from glycerone-P to pyruvate form a conserved core module, which is found in almost all organisms and which sometimes contains operon structures in bacterial genomes. Gluconeogenesis is a synthesis pathway of glucose from noncarbohydrate precursors. It is essentially a reversal of glycolysis with minor variations of alternative paths.

[Gluconeogenesis, oxaloacetate => fructose-6P (module M00003, complete in this genome)]
1. Oxaloacetate => Phosphoenolpyruvate. ATP + Oxaloacetate <=> ADP + Phosphoenolpyruvate + CO2 (R00341, EC 4.1.1.49). Catalysed by phosphoenolpyruvate carboxykinase (ATP): pckA (NU10_10435).
2. Phosphoenolpyruvate <=> 2-Phospho-D-glycerate. 2-Phospho-D-glycerate <=> Phosphoenolpyruvate + H2O (R00658, EC 4.2.1.11). Catalysed by enolase 1/2/3: eno (NU10_11050).
3. 2-Phospho-D-glycerate <=> 3-Phospho-D-glycerate (R01518, EC 5.4.2.12). Catalysed by 2,3-bisphosphoglycerate-independent phosphoglycerate mutase: gpmI (NU10_02235).
4. 3-Phospho-D-glycerate <=> 3-Phospho-D-glyceroyl phosphate. ATP + 3-Phospho-D-glycerate <=> ADP + 3-Phospho-D-glyceroyl phosphate (R01512, EC 2.7.2.3). Catalysed by phosphoglycerate kinase: NU10_13570.
5. 3-Phospho-D-glyceroyl phosphate <=> D-Glyceraldehyde 3-phosphate. D-Glyceraldehyde 3-phosphate + Orthophosphate + NAD+ <=> 3-Phospho-D-glyceroyl phosphate + NADH + H+ (R01061, EC 1.2.1.12). Catalysed by glyceraldehyde 3-phosphate dehydrogenase (phosphorylating): NU10_02980, gap (NU10_03840), gap (NU10_07450).
6. D-Glyceraldehyde 3-phosphate <=> Glycerone phosphate (R01015, EC 5.3.1.1). Catalysed by triosephosphate isomerase (TIM): tpiA (NU10_09725).
7. Glycerone phosphate + D-Glyceraldehyde 3-phosphate <=> D-Fructose 1,6-bisphosphate. D-Fructose 1,6-bisphosphate <=> Glycerone phosphate + D-Glyceraldehyde 3-phosphate (R01068, EC 4.1.2.13). Catalysed by fructose-bisphosphate aldolase, class II: fbaA (NU10_09850).
8. D-Fructose 1,6-bisphosphate => D-Fructose 6-phosphate. D-Fructose 1,6-bisphosphate + H2O <=> D-Fructose 6-phosphate + Orthophosphate (R00762, EC 3.1.3.11). Catalysed by fructose-1,6-bisphosphatase I: fbp (NU10_12510).

[Pyruvate oxidation, pyruvate => acetyl-CoA (module M00307, complete in this genome)]
1. Pyruvate + Thiamin diphosphate => 2-(alpha-Hydroxyethyl)thiamine diphosphate. Pyruvate + Thiamin diphosphate <=> 2-(alpha-Hydroxyethyl)thiamine diphosphate + CO2 (R00014, EC 1.2.4.1). Catalysed by pyruvate dehydrogenase E1 component subunit alpha: pdhA (NU10_12160); pyruvate dehydrogenase E1 component subunit beta: NU10_09400.
2. 2-(alpha-Hydroxyethyl)thiamine diphosphate + Enzyme N6-(lipoyl)lysine <=> [Dihydrolipoyllysine-residue acetyltransferase] S-acetyldihydrolipoyllysine + Thiamin diphosphate (R03270, EC 1.2.4.1). Catalysed by pyruvate dehydrogenase E1 component subunit alpha: pdhA; pyruvate dehydrogenase E1 component subunit beta: NU10_09400.
3. [Dihydrolipoyllysine-residue acetyltransferase] S-acetyldihydrolipoyllysine <=> Acetyl-CoA + Enzyme N6-(dihydrolipoyl)lysine. Acetyl-CoA + Enzyme N6-(dihydrolipoyl)lysine <=> CoA + [Dihydrolipoyllysine-residue acetyltransferase] S-acetyldihydrolipoyllysine (R02569, EC 2.3.1.12). Catalysed by pyruvate dehydrogenase E2 component (dihydrolipoyllysine-residue acetyltransferase): NU10_12155.
Alternative to steps 1-3: Pyruvate => Acetyl-CoA. Pyruvate + CoA + NAD+ <=> Acetyl-CoA + CO2 + NADH + H+ (R00209, EC 1.2.1.104). Catalysed by pyruvate dehydrogenase E1 component subunit alpha: pdhA; pyruvate dehydrogenase E1 component subunit beta: NU10_09400; dihydrolipoyl dehydrogenase: lpdA (NU10_04670), lpdA (NU10_06510); pyruvate dehydrogenase E2 component (dihydrolipoyllysine-residue acetyltransferase): NU10_12155.
4. Enzyme N6-(dihydrolipoyl)lysine <=> Enzyme N6-(lipoyl)lysine. Enzyme N6-(dihydrolipoyl)lysine + NAD+ <=> Enzyme N6-(lipoyl)lysine + NADH + H+ (R07618, EC 1.8.1.4). Catalysed by dihydrolipoyl dehydrogenase: lpdA.

[Glycolysis (Embden-Meyerhof pathway), glucose => pyruvate (module M00001, partly present)]
1. alpha-D-Glucose => alpha-D-Glucose 6-phosphate. Reaction R01786 or R02189 or R09085. No gene is listed for this step.
2. alpha-D-Glucose 6-phosphate <=> D-Fructose 6-phosphate (R13199, EC 5.3.1.9). Catalysed by glucose-6-phosphate isomerase: pgi (NU10_01150).
3. D-Fructose 6-phosphate => D-Fructose 1,6-bisphosphate. ATP + D-Fructose 6-phosphate <=> ADP + D-Fructose 1,6-bisphosphate (R00756, EC 2.7.1.11). Catalysed by 6-phosphofructokinase 1: pfkA (NU10_07445).
4. D-Fructose 1,6-bisphosphate <=> Glycerone phosphate + D-Glyceraldehyde 3-phosphate. Reaction R01068 (fbaA), as in step 7 of module M00003.
5. Glycerone phosphate <=> D-Glyceraldehyde 3-phosphate. Reaction R01015 (tpiA), as in step 6 of module M00003.
6. D-Glyceraldehyde 3-phosphate <=> 3-Phospho-D-glyceroyl phosphate. Reaction R01061 (NU10_02980, gap), as in step 5 of module M00003.
7. 3-Phospho-D-glyceroyl phosphate <=> 3-Phospho-D-glycerate. Reaction R01512 (NU10_13570), as in step 4 of module M00003.
8. 3-Phospho-D-glycerate <=> 2-Phospho-D-glycerate. Reaction R01518 (gpmI), as in step 3 of module M00003.
9. 2-Phospho-D-glycerate <=> Phosphoenolpyruvate. Reaction R00658 (eno), as in step 2 of module M00003.
10. Phosphoenolpyruvate => Pyruvate. ATP + Pyruvate <=> ADP + Phosphoenolpyruvate (R00200, EC 2.7.1.40). Catalysed by pyruvate kinase: pyk (NU10_01475).

[Further reactions]
alpha-D-Glucose 6-phosphate <=> beta-D-Glucose 6-phosphate (R02739, EC 5.3.1.9). Catalysed by glucose-6-phosphate isomerase: pgi.
alpha-D-Glucose 6-phosphate <=> beta-D-Fructose 6-phosphate (R02740, EC 5.3.1.9). Catalysed by glucose-6-phosphate isomerase: pgi.
Acetate => Acetyl-CoA. ATP + Acetate + CoA <=> AMP + Diphosphate + Acetyl-CoA (R00235, EC 6.2.1.1). Catalysed by acetyl-CoA synthetase: acs (NU10_08910).
Ethanol <=> Acetaldehyde. Ethanol + NADP+ <=> Acetaldehyde + NADPH + H+ (R00746, EC 1.1.1.2). Catalysed by alcohol dehydrogenase (NADP+): NU10_00650.
D-Glucose 1-phosphate <=> alpha-D-Glucose 6-phosphate (R00959, EC 5.4.2.2). Catalysed by phosphoglucomutase: NU10_08280.

[Compounds on the reference map, across all species]
Pyruvate; Acetyl-CoA; D-Glucose; Acetate; Oxaloacetate; Thiamin diphosphate; Phosphoenolpyruvate; Acetaldehyde; D-Fructose 6-phosphate; D-Glucose 1-phosphate; Glycerone phosphate; D-Glyceraldehyde 3-phosphate; (S)-Lactate; 3-Phospho-D-glycerate; beta-D-Glucose; 3-Phospho-D-glyceroyl phosphate; alpha-D-Glucose; D-Fructose 1,6-bisphosphate; Ethanol; 2-Phospho-D-glycerate; alpha-D-Glucose 6-phosphate; 2,3-Bisphospho-D-glycerate; beta-D-Glucose 6-phosphate; Salicin; 2-(alpha-Hydroxyethyl)thiamine diphosphate; Arbutin; Arbutin 6-phosphate; Salicin 6-phosphate; Enzyme N6-(lipoyl)lysine; Enzyme N6-(dihydrolipoyl)lysine; [Dihydrolipoyllysine-residue acetyltransferase] S-acetyldihydrolipoyllysine

[Modules complete in this genome]
Glycolysis, core module involving three-carbon compounds (M00002)
Gluconeogenesis, oxaloacetate => fructose-6P (M00003)
Pyruvate oxidation, pyruvate => acetyl-CoA (M00307)

[Related pathways]
Citrate cycle (TCA cycle); Pentose phosphate pathway; Starch and sucrose metabolism; Pyruvate metabolism; Propanoate metabolism; Carbon fixation by Calvin cycle
